AGORA2 Micrococcus luteus ERR2221282: Fructose and mannose metabolism
Organism: Micrococcus luteus ERR2221282
6 reactions and 6 genes.
Reactions are grouped by the subsystem they have in other AGORA2 strains.

1. D-Fructose 1-Phosphate D-Glyceraldehyde-3-Phosphate-Lyase (FBA2), EC 4.1.2.13
   D-Fructose 1-phosphate <-> Dihydroxyacetone phosphate + D-Glyceraldehyde  (cytoplasm)
   Genes: ERR2221282.contigs.RAST.CDS.2252

2. Hexokinase (D-Mannose:ATP) (HEX4), EC 2.7.1.1, 2.7.1.7
   ATP + D-Mannose -> ADP + H+ + D-Mannose 6-phosphate  (cytoplasm)

3. Mannose-6-Phosphate Isomerase (MAN6PI), EC 5.3.1.8
   D-Mannose 6-phosphate <-> D-Fructose 6-phosphate  (cytoplasm)
   Genes: ERR2221282.contigs.RAST.CDS.1391

4. Phosphomannomutase (PMANM), EC 5.4.2.8
   D-Mannose 1-phosphate <-> D-Mannose 6-phosphate  (cytoplasm)
   Genes: ERR2221282.contigs.RAST.CDS.355 or ERR2221282.contigs.RAST.CDS.117

5. Hexokinase (D-Fructose:ATP) (HEX7), EC 2.7.1.1, 2.7.1.4
   ATP + D-Fructose -> ADP + D-Fructose 6-phosphate + H+  (cytoplasm)
   Genes: ERR2221282.contigs.RAST.CDS.2151

6. Mannose-1-Phosphate Guanylyltransferase (GDP) (MAN1PT2), EC 2.7.7.22
   GDP + H+ + D-Mannose 1-phosphate -> GDP-alpha-D-mannose(2-) + phosphate  (cytoplasm)
   Genes: ERR2221282.contigs.RAST.CDS.1424